Organism: Rattus norvegicus. Proteins placed by automatic annotation (unreviewed entries).

Member: NAD(P)H oxidase (H2O2-forming) (EC 1.6.3.1). Genes: Duox1 (F1M6V7), Duox2 (G3V8A3)
  NADPH + O2 + H(+) = H2O2 + NADP(+) [RHEA:11260]
  NADH + O2 + H(+) = H2O2 + NAD(+) [RHEA:11264]
Member: iodide peroxidase (EC 1.11.1.8). Genes: Tpo (F1LN48)
  [thyroglobulin]-3-iodo-L-tyrosine + iodide + H2O2 + H(+) = [thyroglobulin]-3,5-diiodo-L-tyrosine + 2 H2O [RHEA:48960]
  [thyroglobulin]-L-tyrosine + iodide + H2O2 + H(+) = [thyroglobulin]-3-iodo-L-tyrosine + 2 H2O [RHEA:48956]
  2 [thyroglobulin]-3,5-diiodo-L-tyrosine + H2O2 = [thyroglobulin]-L-thyroxine + [thyroglobulin]-dehydroalanine + 2 H2O [RHEA:48964]
  [thyroglobulin]-3-iodo-L-tyrosine + [thyroglobulin]-3,5-diiodo-L-tyrosine + H2O2 = [thyroglobulin]-3,3',5-triiodo-L-thyronine + [thyroglobulin]-dehydroalanine + 2 H2O [RHEA:48968]
  2 iodide + H2O2 + 2 H(+) = diiodine + 2 H2O [RHEA:23336]

Pathway: thyroid hormone biosynthesis (hormone biosynthesis) in Rattus norvegicus.
